# Chromatin organisation > histone modifications > histone lysine methylation/demethylation > PRC2 histone methylation complex

Organism: Cyanidioschyzon merolae
Source: MapMan bin assignment (Mercator4 X4, Ensembl Plants 39)

Chromatin organisation > histone modifications > histone lysine methylation/demethylation > PRC2 histone methylation complex > VRN/FIS/EMF core complexes (3):
- CYME_CMQ156C (similar to Polycomb-group developmental gene, enhancer of zeste)
- CYME_CML082C (hypothetical protein)
- CYME_CMK173C (hypothetical protein)

Identifier: 12.3.3.1
Parent bin: Chromatin organisation > histone modifications > histone lysine methylation/demethylation
Child terms with annotated genes: Chromatin organisation > histone modifications > histone lysine methylation/demethylation > PRC2 histone methylation complex > VRN/FIS/EMF core complexes (3)
